Organism: Caballeronia ptereochthonis. Proteins placed by automatic annotation (unreviewed entries).

Other members. Genes: AWB83_05349 (A0A158DDW1)

Pathway: 4-hydroxyphenylacetate degradation (aromatic compound metabolism) in Caballeronia ptereochthonis.
